BMP8A: predicted functional interactions
Reactome functional interaction network. Organism: Homo sapiens.

- BMP8A has a predicted functional interaction (classifier score) with BMP3 (0.89), BMP8B (0.91).